MapMan bin: RNA biosynthesis > transcriptional regulation > AP2/ERF  transcription factor superfamily > transcription factor (AP2-RAV)
Species: Citrus clementina
Database: MapMan bin assignment (PLAZA 5.0)
Identifier: 15.5.7.5
Parent bin: RNA biosynthesis > transcriptional regulation > AP2/ERF  transcription factor superfamily

Genes assigned to this bin (4):
- LOC18054255 (AP2/ERF and B3 domain-containing transcription factor At1g50680)
- LOC18044020 (AP2/ERF and B3 domain-containing transcription repressor RAV2)
- LOC18039984 (AP2/ERF and B3 domain-containing transcription repressor RAV2)
- LOC18053018 (AP2/ERF and B3 domain-containing transcription factor At1g51120)
